Pathway: Autophagy - animal - Brugia malayi (filaria)
KEGG pathway bmy04140
Organism: Brugia malayi (filaria) (Eukaryotes > Animals > other Ecdysozoa > Nematodes)
Projected from a reference pathway through KEGG orthologs, so not all of it need apply to this organism.
Only part of this genome's gene assignments is listed here.
Class: Cellular Processes > Transport and catabolism

Interactions and regulation (reference wiring, genes placed by orthology)
- Bma-daf-18 inhibits Phosphatidylinositol-3,4,5-trisphosphate by dephosphorylation.
- Phosphatidylinositol-3,4,5-trisphosphate activates Bma-pdk-1.
- Bma-pdk-1 activates Bma-akt-1 by phosphorylation.
- Bma-akt-1 inhibits Bm9251 by phosphorylation.
- Bm9251 inhibits Bma-rheb-1.
- Bma-rheb-1 activates the complex of Bma-daf-15 + Bm1727 + Bma-mlst-8.
- The complex of Bma-daf-15 + Bm1727 + Bma-mlst-8 activates Bma-ppfr-4 and Bma-rsks-1.
- The complex of Bma-daf-15 + Bm1727 + Bma-mlst-8 inhibits Bma-unc-51 and Bma-atg-13 by phosphorylation.
- Bma-rsks-1 indirectly inhibits Bma-ist-1.
- Bma-ist-1 activates Bma-age-1/Bma-aap-1.
- Bma-age-1/Bma-aap-1 activates Phosphatidylinositol-3,4,5-trisphosphate by phosphorylation.
- Bma-ppfr-4 activates Bm9899/Bma-let-92.
- Bm9899/Bma-let-92 inhibits Bma-unc-51 by dephosphorylation.
- Bma-unc-51 activates Bma-atg-2, Bma-epg-7, Bma-atg-13 and Bma-bec-1 by phosphorylation.
- Bma-unc-51 binds Bma-epg-9.
- Bma-atg-13 activates Bma-atg-9 and Bma-epg-3.
- Bma-atg-13 binds Bma-epg-7 and Bma-epg-9.
- Bma-epg-7 activates Bm4834.
- Bma-epg-3 activates Bma-bec-1.
- Bma-bec-1 activates Bma-vps-34.
- Bma-vps-34 activates 1-Phosphatidyl-D-myo-inositol by phosphorylation.
- Bma-atg-2 binds Bma-atg-18/Bma-epg-6.
- Bma-atg-18/Bma-epg-6 activates Bm4834.
- Bma-let-60/Bma-ras-2/Bma-ras-1 indirectly activates Bma-pdk-1.
- Bma-mek-2 activates Bma-mpk-1 by phosphorylation.
- Bma-mpk-1 activates Bm9251 by phosphorylation.
- Bm4761/Bma-rab-8/Bma-rab-39 binds GDP.
- Bm4761/Bma-rab-8/Bma-rab-39 binds GTP.
- Bm4761/Bma-rab-8/Bma-rab-39 activates Bm2024.
- Bma-tpa-1 activates Bm9350/Bma-jnk-1.
- The complex of Bma-raga-1 + Bma-ragc-1 activates the complex of Bma-daf-15 + Bm1727 + Bma-mlst-8.
- Bma-mlst-8 binds Bm1727.
- Bma-par-4 activates Bma-aak-2 by phosphorylation.
- Bma-aak-2 activates Bm9251 by phosphorylation.
- Bma-aak-2 inhibits Bma-daf-15 by phosphorylation.
- Bma-daf-15 binds Bm1727.
- Bma-kin-1 inhibits Bma-aak-2, Bma-unc-51, Bma-atg-13 and Bma-lgg-1/Bma-lgg-2.1/Bma-lgg-2.2 by phosphorylation.
- Bm4136 activates Bma-eif-2alpha by phosphorylation.
- Bma-gcn-2 activates Bma-eif-2alpha by phosphorylation.
- Bma-dapk-1 activates Bma-bec-1 by phosphorylation.
- Bma-vps-15 activates Bma-vps-34.
- Bma-mtm-3 inhibits 1-Phosphatidyl-1D-myo-inositol 3-phosphate by dephosphorylation.
- 1-Phosphatidyl-1D-myo-inositol 3-phosphate activates Bma-atg-18/Bma-epg-6.
- Bm6875 indirectly inhibits Bma-vps-34.
- Bma-atg-7 activates Bma-lgg-3 and Bma-lgg-1/Bma-lgg-2.1/Bma-lgg-2.2.
- Bma-lgg-3 binds Bma-atg-5.
- Bma-atg-10 activates Bma-lgg-3.
- Bm4834 binds the complex of Bma-atg-5 + Bma-lgg-3.
- Bma-rab-33 activates Bm4834.
- The complex of Bma-lgg-3 + Bma-atg-5 + Bm4834 activates Bma-atg-3.
- The complex of Bma-lgg-3 + Bma-atg-5 + Bm4834 indirectly activates Bma-lgg-1/Bma-lgg-2.1/Bma-lgg-2.2.
- Bma-atg-3 activates Bma-lgg-1/Bma-lgg-2.1/Bma-lgg-2.2.
- Bma-atg-4.1 activates Bma-lgg-1/Bma-lgg-2.1/Bma-lgg-2.2.
- Phosphatidylethanolamine binds Bma-lgg-1/Bma-lgg-2.1/Bma-lgg-2.2.
- Bma-lgg-1/Bma-lgg-2.1/Bma-lgg-2.2 binds Bm2024/Bma-wdfy-3.
- Bm2024/Bma-wdfy-3 binds Bm4628 group (Bm4628, Bm4246, Bma-ubq-2, Bma-ubq-1).
- Bma-ykt-6 binds Bma-snap-29.
- Bma-snap-29 binds Bm7013.
- Bma-lgg-1/Bma-lgg-2.1/Bma-lgg-2.2 binds Bma-vps-11 group (Bma-vps-11, Bma-vps-16, Bma-vps-18, Bma-vps-33.1, Bma-vps-39, Bma-vps-41) and Bm6530.
- Bma-vps-11 group binds Bma-rab-7.

Genes
- Bma-vps-34 (BM_BM1685): Phosphatidylinositol 3- and 4-kinase family protein [K00914; EC 2.7.1.137]
- Bma-age-1 (BM_BM1757): Phosphatidylinositol 3- and 4-kinase family protein [K00922; EC 2.7.1.153]
- Bma-daf-18 (BM_BM5630): Uncharacterized protein [K01110; EC 3.1.3.16, 3.1.3.48, 3.1.3.67]
- Bma-cpr-6 (BM_BM2365): Uncharacterized protein [K01363; EC 3.4.22.1]
- Bm951 (BM_BM951): Uncharacterized protein [K01363; EC 3.4.22.1]
- Bma-asp-4 (BM_BM8660): ShTK domain containing protein [K01379; EC 3.4.23.5]
- Bma-aap-1 (BM_BM7280): Uncharacterized protein [K02649]
- Bma-ubq-2 (BM_BM13651): ubiquitin-like protein, putative [K02927]
- Bm4628 (BM_BM4628): ubiquitin, putative [K02977]
- Bma-eif-2alpha (BM_BM13999): translation initiation factor 2 subunit 1 [K03237]
- Bma-kin-1 (BM_BM7586): cAMP-dependent protein kinase catalytic subunit, putative [K04345; EC 2.7.11.11]
- Bma-mek-2 (BM_BM6799): Uncharacterized protein [K04368; EC 2.7.12.2]
- Bma-mpk-1 (BM_BM4047): Uncharacterized protein [K04371; EC 2.7.11.24]
- Bma-let-92 (BM_BM13713): Uncharacterized protein [K04382; EC 3.1.3.16]
- Bm9899 (BM_BM9899): Uncharacterized protein [K04382; EC 3.1.3.16]
- Bma-jnk-1 (BM_BM1820): Uncharacterized protein [K04440; EC 2.7.11.24]
- Bm9350 (BM_BM9350): Uncharacterized protein [K04440; EC 2.7.11.24]
- Bma-akt-1 (BM_BM2161): Uncharacterized protein [K04456; EC 2.7.11.1]
- Bma-rsks-1 (BM_BM6597): Uncharacterized protein [K04688; EC 2.7.11.1]
- Bm9065 (BM_BM9065): TANK-binding kinase 1 [K05410; EC 2.7.11.10]
- Bma-tpa-1 (BM_BM11638): novel protein kinase C delta type [K06068; EC 2.7.11.13]
- Bma-pdk-1 (BM_BM4698): Uncharacterized protein [K06276; EC 2.7.11.1]
- Bma-aak-2 (BM_BM5465): Uncharacterized protein [K07198; EC 2.7.11.31]
- Bm1727 (BM_BM1727): Uncharacterized protein [K07203; EC 2.7.11.1]
- Bma-daf-15 (BM_BM2128): uncharacterized protein [K07204]
- Bm9251 (BM_BM9251): Uncharacterized protein [K07206]
- Bma-rheb-1 (BM_BM4347): Uncharacterized protein [K07208]
- Bma-par-4 (BM_BM6930): Uncharacterized protein [K07298; EC 2.7.11.1]
- Bma-let-60 (BM_BM16898): Uncharacterized protein [K07827]
- Bma-ras-1 (BM_BM2760): T-cell receptor beta chain ANA 11, putative [K07830]
- Bma-ras-2 (BM_BM3416): Ras-related protein M-Ras, putative [K07831]
- Bma-rab-1 (BM_BM13658): Ras-related protein Rab-1A [K07874]
- Bma-rab-7 (BM_BM13717): ras-related protein Rab-7, putative [K07897; EC 3.6.5.2]
- Bma-rab-8 (BM_BM3010): Uncharacterized protein [K07901]
- Bm4761 (BM_BM4761): Uncharacterized protein [K07901]
- Bma-rab-33 (BM_BM4055): Ras-related protein Rab-33B [K07920]
- Bma-rab-39 (BM_BM3030): Ras-related protein Rab-39B [K07925]
- Bma-mlst-8 (BM_BM2147): Uncharacterized protein [K08266]
- Bma-unc-51 (BM_BM6939): Uncharacterized protein [K08269; EC 2.7.11.1]
- Bma-atg-13 (BM_BM3029): autophagy-related protein 13 [K08331]
- Bma-vps-15 (BM_BM7590): phosphoinositide-3-kinase, regulatory subunit 4 [K08333; EC 2.7.11.1]
- Bma-bec-1 (BM_BM5850): beclin [K08334]
- Bma-lgg-3 (BM_BM1763): ubiquitin-like protein ATG12 [K08336]
- Bma-atg-7 (BM_BM5110): ubiquitin-like modifier-activating enzyme ATG7 [K08337]
- Bma-atg-5 (BM_BM7055): autophagy-related protein 5 [K08339]
- Bma-lgg-1 (BM_BM445): GABA(A) receptor-associated protein [K08341]
- Bma-atg-4.1 (BM_BM7170): Peptidase family C54 containing protein [K08342; EC 3.4.22.-]
- Bma-atg-3 (BM_BM14006): ubiquitin-like-conjugating enzyme ATG3 [K08343]
- Bma-snap-29 (BM_BM4760): SNARE domain containing protein [K08509]
- Bm7013 (BM_BM7013): Uncharacterized protein [K08512]
- Bma-ykt-6 (BM_BM13775): Synaptobrevin homolog YKT6, putative [K08516]
- Bma-ubq-1 (BM_BM3564): ubiquitin B/C [K08770]
- Bm4246 (BM_BM4246): ubiquitin B/C [K08770]
- Bma-dapk-1 (BM_BM5018): death-associated protein kinase [K08803; EC 2.7.11.1]
- Bm4136 (BM_BM4136): eukaryotic translation initiation factor 2-alpha kinase 3 [K08860; EC 2.7.11.1]
- Bma-lgg-2.1 (BM_BM17242): microtubule-associated protein 1 light chain [K10435]
- Bma-lgg-2.2 (BM_BM7500): microtubule-associated protein 1 light chain [K10435]
- Bm2024 (BM_BM2024): sequestosome 1 [K14381]
- Bma-ist-1 (BM_BM2926): PH domain containing protein [K16172]
- Bma-raga-1 (BM_BM5988): GTP-binding protein GTR1, putative [K16185]
- Bma-ragc-1 (BM_BM6343): Gtr1/RagA G protein conserved region containing protein [K16186]
- Bma-gcn-2 (BM_BM7162): eukaryotic translation initiation factor 2-alpha kinase 4 [K16196; EC 2.7.11.1]
- Bma-epg-7 (BM_BM5668): RB1-inducible coiled-coil protein 1 [K17589]
- Bma-ppfr-4 (BM_BM7084): immunoglobulin-binding protein 1 [K17606]
- Bma-atg-10 (BM_BM3053): ubiquitin-like-conjugating enzyme ATG10 [K17888]
- Bm4834 (BM_BM4834): autophagy-related protein 16-1 [K17890]
- Bma-atg-2 (BM_BM5074): autophagy-related protein 2 [K17906]
- Bma-atg-9 (BM_BM12287): autophagy-related protein 9 [K17907]
- Bma-atg-18 (BM_BM4000): autophagy-related protein 18 [K17908]
- Bma-mtm-3 (BM_BM5974): Myotubularin-related family protein [K18082; EC 3.1.3.48, 3.1.3.64, 3.1.3.95]
- Bm6875 (BM_BM6875): run domain Beclin-1 interacting and cysteine-rich containing protein [K19330]
- Bma-epg-9 (BM_BM7014): autophagy-related protein 101 [K19730]
- Bma-vps-11 (BM_BM5255): vacuolar protein sorting-associated protein 11 [K20179]
- Bma-vps-16 (BM_BM18160): vacuolar protein sorting-associated protein 16 [K20180]
- Bma-vps-18 (BM_BM14783): vacuolar protein sorting-associated protein 18 [K20181]
- Bma-vps-33.1 (BM_BM10795): vacuolar protein sorting-associated protein 33A [K20182]
- Bma-vps-39 (BM_BM5677): Vam6/Vps39-like protein vacuolar protein sorting-associated protein 39 [K20183]
- Bma-vps-41 (BM_BM3743): vacuolar protein sorting-associated protein 41 [K20184]
- Bma-epg-3 (BM_BM6390): vacuole membrane protein 1 [K21248]
- Bma-wdfy-3 (BM_BM2415): WD repeat and FYVE domain-containing protein 3 [K22262]
- Bma-epg-6 (BM_BM9326): WD repeat-containing protein 45 [K22991]
- Bm6530 (BM_BM6530): Golgi reassembly-stacking protein [K26797]
